A KEGG organism pathway
Organism: Corynebacterium freiburgense (Prokaryotes > Bacteria > Actinomycetota > Corynebacterium)
Projected from a reference pathway through KEGG orthologs, so not all of it need apply to this organism.

## Genes
CFREI_03485: 16S ribosomal RNA [K01977]
CFREI_06240: 16S ribosomal RNA [K01977]
CFREI_11415: 16S ribosomal RNA [K01977]
CFREI_13295: 16S ribosomal RNA [K01977]
CFREI_13325: 16S ribosomal RNA [K01977]
CFREI_03490: 23S ribosomal RNA [K01980]
CFREI_06245: 23S ribosomal RNA [K01980]
CFREI_11410: 23S ribosomal RNA [K01980]
CFREI_13290: 23S ribosomal RNA [K01980]
CFREI_13320: 23S ribosomal RNA [K01980]
CFREI_03495: 5S ribosomal RNA [K01985]
CFREI_06250: 5S ribosomal RNA [K01985]
CFREI_11405: 5S ribosomal RNA [K01985]
CFREI_13285: 5S ribosomal RNA [K01985]
CFREI_13315: 5S ribosomal RNA [K01985]
rpsA (CFREI_06050): 30S ribosomal protein S1 [K02945]
rpsB (CFREI_08725): 30S ribosomal protein S2 [K02967]
rpsC (CFREI_01710): 30S ribosomal protein S3 [K02982]
rpsD (CFREI_01950): 30S ribosomal protein S4 [K02986]
rpsE (CFREI_01895): 30S ribosomal protein S5 [K02988]
rpsF (CFREI_13390): 30S ribosomal protein S6 [K02990]
rpsG (CFREI_01625): 30S ribosomal protein S7 [K02992]
rpsH (CFREI_01880): 30S ribosomal protein S8 [K02994]
rpsI (CFREI_02025): 30S ribosomal protein S9 [K02996]
rpsJ (CFREI_01675): 30S ribosomal protein S10 [K02946]
rpsK (CFREI_01945): 30S ribosomal protein S11 [K02948]
rpsL (CFREI_01620): 30S ribosomal protein S12 [K02950]
rpsM (CFREI_01940): 30S ribosomal protein S13 [K02952]
rpsN (CFREI_03920): 30S ribosomal protein S14 [K02954]
rpsO (CFREI_08355): 30S ribosomal protein S15 [K02956]
rpsP (CFREI_08825): 30S ribosomal protein S16 [K02959]
rpsQ (CFREI_01725): 30S ribosomal protein S17 [K02961]
rpsR1 (CFREI_03925): 30S ribosomal protein S18 1 [K02963]
rpsS (CFREI_01700): 30S ribosomal protein S19 [K02965]
rpsT (CFREI_10470): 30S ribosomal protein S20 [K02968]
rplA (CFREI_01530): 50S ribosomal protein L1 [K02863]
rplB (CFREI_01695): 50S ribosomal protein L2 [K02886]
rplC (CFREI_01680): 50S ribosomal protein L3 [K02906]
rplD (CFREI_01685): 50S ribosomal protein L4 [K02926]
rplE (CFREI_01835): 50S ribosomal protein L5 [K02931]
rplF (CFREI_01885): 50S ribosomal protein L6 [K02933]
rplI (CFREI_13380): 50S ribosomal protein L9 [K02939]
rplJ (CFREI_01590): 50S ribosomal protein L10 [K02864]
rplK (CFREI_01525): 50S ribosomal protein L11 [K02867]
rplL (CFREI_01595): 50S ribosomal protein L7/L12 [K02935]
rplM (CFREI_02020): 50S ribosomal protein L13 [K02871]
rplN (CFREI_01825): 50S ribosomal protein L14 [K02874]
rplO (CFREI_01905): 50S ribosomal protein L15 [K02876]
rplP (CFREI_01715): 50S ribosomal protein L16 [K02878]
rplQ (CFREI_01960): 50S ribosomal protein L17 [K02879]
rplR (CFREI_01890): 50S ribosomal protein L18 [K02881]
rplS (CFREI_08770): 50S ribosomal protein L19 [K02884]
rplT (CFREI_06145): 50S ribosomal protein L20 [K02887]
rplU (CFREI_10585): 50S ribosomal protein L21 [K02888]
rplV (CFREI_01705): 50S ribosomal protein L22 [K02890]
rplW (CFREI_01690): 50S ribosomal protein L23 [K02892]
rplX (CFREI_01830): 50S ribosomal protein L24 [K02895]
ctc (CFREI_04320): General stress protein CTC [K02897]
rpmA (CFREI_10580): 50S ribosomal protein L27 [K02899]
rpmB (CFREI_03910): 50S ribosomal protein L28 [K02902]
rpmC (CFREI_01720): 50S ribosomal protein L29 [K02904]
rpmD (CFREI_01900): 50S ribosomal protein L30 [K02907]
rpmE2 (CFREI_03905): 50S ribosomal protein L31 type B [K02909]
CFREI_03900: 50S ribosomal protein L32 [K02911]
rpmG2 (CFREI_03915): 50S ribosomal protein L33 2 [K02913]
rpmH (CFREI_13695): 50S ribosomal protein L34 [K02914]
CFREI_06140: 50S ribosomal protein L35 [K02916]
ykgO (CFREI_11315): 50S ribosomal protein L36 2 [K02919]

The pathway described above: Ribosome - Corynebacterium freiburgense
KEGG pathway cfg03010
Class: Genetic Information Processing > Translation
